Clusters of the STRING functional association network
Organism: Microstroma glucosiphilum
Each line gives the genes, then the name.

BCV69DRAFT_62337, BCV69DRAFT_285384, BCV69DRAFT_193986, BCV69DRAFT_260340, BCV69DRAFT_205465, BCV69DRAFT_166963, BCV69DRAFT_167880, BCV69DRAFT_167523, BCV69DRAFT_101234, BCV69DRAFT_112785, BCV69DRAFT_280413 -> Mostly uncharacterized, incl. Domain of unknown function DUF1771, and Domain of unknown function DUF6534
BCV69DRAFT_62337, BCV69DRAFT_193986, BCV69DRAFT_260340, BCV69DRAFT_166963, BCV69DRAFT_167880 -> Mixed, incl. Domain of unknown function DUF6534, and CSC1/OSCA1-like, 7TM region
BCV69DRAFT_285708, BCV69DRAFT_242946, BCV69DRAFT_285146, BCV69DRAFT_252361, BCV69DRAFT_284969, BCV69DRAFT_284982, BCV69DRAFT_301397, BCV69DRAFT_301111, BCV69DRAFT_284622, BCV69DRAFT_271523, BCV69DRAFT_313250, BCV69DRAFT_315249, BCV69DRAFT_283967, BCV69DRAFT_214441, BCV69DRAFT_283350, BCV69DRAFT_270059, BCV69DRAFT_285135, BCV69DRAFT_287406, BCV69DRAFT_284564, BCV69DRAFT_307604, BCV69DRAFT_298653, BCV69DRAFT_297995, BCV69DRAFT_310158, BCV69DRAFT_292299, BCV69DRAFT_106804, BCV69DRAFT_254638, BCV69DRAFT_279843, BCV69DRAFT_296901, BCV69DRAFT_280559, BCV69DRAFT_280143, BCV69DRAFT_244465 -> Mixed, incl. Amino acid transporter, transmembrane domain, and Synthesis of IP2, IP, and Ins in the cytosol
BCV69DRAFT_285708, BCV69DRAFT_242946, BCV69DRAFT_252361, BCV69DRAFT_284969, BCV69DRAFT_284982, BCV69DRAFT_301397, BCV69DRAFT_301111, BCV69DRAFT_315249, BCV69DRAFT_283967, BCV69DRAFT_285135, BCV69DRAFT_287406, BCV69DRAFT_298653, BCV69DRAFT_297995, BCV69DRAFT_310158, BCV69DRAFT_279843, BCV69DRAFT_296901, BCV69DRAFT_280559, BCV69DRAFT_280143, BCV69DRAFT_244465 -> Amino acid transporter, transmembrane domain, and Exocytosis
BCV69DRAFT_285708, BCV69DRAFT_242946, BCV69DRAFT_284969, BCV69DRAFT_284982, BCV69DRAFT_301397, BCV69DRAFT_301111, BCV69DRAFT_315249, BCV69DRAFT_285135, BCV69DRAFT_298653, BCV69DRAFT_297995, BCV69DRAFT_310158, BCV69DRAFT_279843, BCV69DRAFT_280143, BCV69DRAFT_244465 -> Amino acid transporter, transmembrane domain, and Exocytosis
BCV69DRAFT_285708, BCV69DRAFT_301397, BCV69DRAFT_285135, BCV69DRAFT_279843, BCV69DRAFT_280143 -> Transmembrane amino acid transporter protein, and Pyridoxal-dependent decarboxylase conserved domain
BCV69DRAFT_242946, BCV69DRAFT_284969, BCV69DRAFT_284982, BCV69DRAFT_301111, BCV69DRAFT_315249, BCV69DRAFT_298653, BCV69DRAFT_310158 -> Mixed, incl. Tyrosine transport, and Intracellular mRNA localization
BCV69DRAFT_285146, BCV69DRAFT_284622, BCV69DRAFT_313250, BCV69DRAFT_283350, BCV69DRAFT_270059, BCV69DRAFT_284564, BCV69DRAFT_307604, BCV69DRAFT_292299, BCV69DRAFT_106804, BCV69DRAFT_254638 -> Synthesis of IP2, IP, and Ins in the cytosol, and Lactate transport
BCV69DRAFT_284622, BCV69DRAFT_313250, BCV69DRAFT_270059, BCV69DRAFT_106804, BCV69DRAFT_254638 -> Lactate transport, and charged-tRNA amino acid modification
BCV69DRAFT_285146, BCV69DRAFT_283350, BCV69DRAFT_284564, BCV69DRAFT_307604, BCV69DRAFT_292299 -> Synthesis of IP2, IP, and Ins in the cytosol
BCV69DRAFT_285627, BCV69DRAFT_253619, BCV69DRAFT_291545, BCV69DRAFT_274484, BCV69DRAFT_285090, BCV69DRAFT_284684, BCV69DRAFT_284722, BCV69DRAFT_285497, BCV69DRAFT_314399, BCV69DRAFT_284372, BCV69DRAFT_271557, BCV69DRAFT_299923, BCV69DRAFT_284319, BCV69DRAFT_284117, BCV69DRAFT_313209, BCV69DRAFT_29665, BCV69DRAFT_283635, BCV69DRAFT_285517, BCV69DRAFT_284045, BCV69DRAFT_270295, BCV69DRAFT_277882, BCV69DRAFT_263188, BCV69DRAFT_284698, BCV69DRAFT_248691, BCV69DRAFT_293638, BCV69DRAFT_269368, BCV69DRAFT_298295, BCV69DRAFT_281755, BCV69DRAFT_282526, BCV69DRAFT_298489, BCV69DRAFT_247636, BCV69DRAFT_281900, BCV69DRAFT_281414, BCV69DRAFT_296729, BCV69DRAFT_99925, BCV69DRAFT_248411, BCV69DRAFT_289340, BCV69DRAFT_255570, BCV69DRAFT_280698, BCV69DRAFT_256534, BCV69DRAFT_281033, BCV69DRAFT_115941, BCV69DRAFT_280978, BCV69DRAFT_248209, BCV69DRAFT_305475, BCV69DRAFT_256039, BCV69DRAFT_264781, BCV69DRAFT_279992, BCV69DRAFT_240309, BCV69DRAFT_309707, BCV69DRAFT_280959, BCV69DRAFT_292306, BCV69DRAFT_302692, BCV69DRAFT_267874, BCV69DRAFT_242397, BCV69DRAFT_279633 -> Mixed, incl. Amino sugar and nucleotide sugar metabolism, and Cellular carbohydrate biosynthetic process
BCV69DRAFT_285627, BCV69DRAFT_253619, BCV69DRAFT_291545, BCV69DRAFT_274484, BCV69DRAFT_285090, BCV69DRAFT_284684, BCV69DRAFT_284722, BCV69DRAFT_285497, BCV69DRAFT_314399, BCV69DRAFT_284372, BCV69DRAFT_271557, BCV69DRAFT_284319, BCV69DRAFT_284117, BCV69DRAFT_313209, BCV69DRAFT_29665, BCV69DRAFT_285517, BCV69DRAFT_284045, BCV69DRAFT_270295, BCV69DRAFT_277882, BCV69DRAFT_263188, BCV69DRAFT_284698, BCV69DRAFT_248691, BCV69DRAFT_293638, BCV69DRAFT_269368, BCV69DRAFT_282526, BCV69DRAFT_298489, BCV69DRAFT_247636, BCV69DRAFT_281900, BCV69DRAFT_281414, BCV69DRAFT_99925, BCV69DRAFT_289340, BCV69DRAFT_280698, BCV69DRAFT_256534, BCV69DRAFT_281033, BCV69DRAFT_115941, BCV69DRAFT_280978, BCV69DRAFT_248209, BCV69DRAFT_305475, BCV69DRAFT_264781, BCV69DRAFT_279992, BCV69DRAFT_240309, BCV69DRAFT_292306, BCV69DRAFT_267874, BCV69DRAFT_242397, BCV69DRAFT_279633 -> Mixed, incl. Aminoglycan biosynthetic process, and Glycogen metabolism
BCV69DRAFT_285627, BCV69DRAFT_253619, BCV69DRAFT_291545, BCV69DRAFT_274484, BCV69DRAFT_285090, BCV69DRAFT_284684, BCV69DRAFT_284722, BCV69DRAFT_285497, BCV69DRAFT_314399, BCV69DRAFT_284117, BCV69DRAFT_313209, BCV69DRAFT_29665, BCV69DRAFT_285517, BCV69DRAFT_270295, BCV69DRAFT_263188, BCV69DRAFT_284698, BCV69DRAFT_282526, BCV69DRAFT_247636, BCV69DRAFT_289340, BCV69DRAFT_280698, BCV69DRAFT_256534, BCV69DRAFT_115941, BCV69DRAFT_279992, BCV69DRAFT_240309, BCV69DRAFT_267874, BCV69DRAFT_242397, BCV69DRAFT_279633 -> Aminoglycan biosynthetic process, and Galactose metabolic process
BCV69DRAFT_285627, BCV69DRAFT_253619, BCV69DRAFT_285090, BCV69DRAFT_284722, BCV69DRAFT_314399, BCV69DRAFT_313209, BCV69DRAFT_29665, BCV69DRAFT_285517, BCV69DRAFT_270295, BCV69DRAFT_284698, BCV69DRAFT_289340, BCV69DRAFT_256534, BCV69DRAFT_115941, BCV69DRAFT_240309, BCV69DRAFT_267874 -> Aminoglycan biosynthetic process
BCV69DRAFT_285090, BCV69DRAFT_314399, BCV69DRAFT_313209, BCV69DRAFT_29665, BCV69DRAFT_270295, BCV69DRAFT_284698, BCV69DRAFT_289340, BCV69DRAFT_256534, BCV69DRAFT_240309, BCV69DRAFT_267874 -> Chitin synthase, and UDP binding domain
BCV69DRAFT_285090, BCV69DRAFT_270295, BCV69DRAFT_284698, BCV69DRAFT_256534, BCV69DRAFT_267874 -> Chitin synthase
BCV69DRAFT_291545, BCV69DRAFT_274484, BCV69DRAFT_284684, BCV69DRAFT_285497, BCV69DRAFT_284117, BCV69DRAFT_263188, BCV69DRAFT_282526, BCV69DRAFT_247636, BCV69DRAFT_280698, BCV69DRAFT_279992, BCV69DRAFT_242397, BCV69DRAFT_279633 -> Mixed, incl. Galactose metabolic process, and Beta-Galactosidase/glucuronidase domain superfamily
BCV69DRAFT_285497, BCV69DRAFT_263188, BCV69DRAFT_247636, BCV69DRAFT_279992, BCV69DRAFT_279633 -> Galactose metabolic process
BCV69DRAFT_284372, BCV69DRAFT_271557, BCV69DRAFT_284319, BCV69DRAFT_277882, BCV69DRAFT_248691, BCV69DRAFT_293638, BCV69DRAFT_269368, BCV69DRAFT_298489, BCV69DRAFT_281900, BCV69DRAFT_281414, BCV69DRAFT_99925, BCV69DRAFT_281033, BCV69DRAFT_280978, BCV69DRAFT_248209, BCV69DRAFT_305475, BCV69DRAFT_264781, BCV69DRAFT_292306 -> Glycogen metabolism, and Trehalose metabolic process
BCV69DRAFT_284372, BCV69DRAFT_271557, BCV69DRAFT_284319, BCV69DRAFT_248691, BCV69DRAFT_293638, BCV69DRAFT_281900, BCV69DRAFT_281414, BCV69DRAFT_99925, BCV69DRAFT_280978, BCV69DRAFT_292306 -> Trehalose metabolic process, and Glycogen metabolic process
BCV69DRAFT_271557, BCV69DRAFT_284319, BCV69DRAFT_248691, BCV69DRAFT_281900, BCV69DRAFT_292306 -> Glycogen metabolic process, and Alpha-D-phosphohexomutase superfamily
BCV69DRAFT_284372, BCV69DRAFT_293638, BCV69DRAFT_281414, BCV69DRAFT_99925, BCV69DRAFT_280978 -> Trehalose metabolic process
BCV69DRAFT_299923, BCV69DRAFT_283635, BCV69DRAFT_298295, BCV69DRAFT_281755, BCV69DRAFT_296729, BCV69DRAFT_248411, BCV69DRAFT_255570, BCV69DRAFT_256039, BCV69DRAFT_309707, BCV69DRAFT_280959, BCV69DRAFT_302692 -> Synthesis of UDP-N-acetyl-glucosamine, and Serotonin and melatonin biosynthesis
BCV69DRAFT_299923, BCV69DRAFT_283635, BCV69DRAFT_255570, BCV69DRAFT_309707, BCV69DRAFT_280959 -> Synthesis of UDP-N-acetyl-glucosamine
BCV69DRAFT_301771, BCV69DRAFT_285423, BCV69DRAFT_314922, BCV69DRAFT_285087, BCV69DRAFT_284917, BCV69DRAFT_285577, BCV69DRAFT_288207, BCV69DRAFT_272875, BCV69DRAFT_284327, BCV69DRAFT_285132, BCV69DRAFT_54183, BCV69DRAFT_278032, ALG14, BCV69DRAFT_249157, BCV69DRAFT_290334, BCV69DRAFT_283605, BCV69DRAFT_282530, BCV69DRAFT_249587, BCV69DRAFT_299279, ALG13, BCV69DRAFT_282871, BCV69DRAFT_248632, BCV69DRAFT_241885, BCV69DRAFT_284194, BCV69DRAFT_268419, BCV69DRAFT_287203, BCV69DRAFT_233473, BCV69DRAFT_157549, BCV69DRAFT_155041, BCV69DRAFT_270163, BCV69DRAFT_244808, BCV69DRAFT_280872, BCV69DRAFT_281512, BCV69DRAFT_279631, BCV69DRAFT_280119, BCV69DRAFT_279681, BCV69DRAFT_280432, BCV69DRAFT_289035, BCV69DRAFT_106470, BCV69DRAFT_279765 -> GPI anchor metabolic process, and Oligosaccharide-lipid intermediate biosynthetic process
BCV69DRAFT_285423, BCV69DRAFT_314922, BCV69DRAFT_285087, BCV69DRAFT_284917, BCV69DRAFT_285132, BCV69DRAFT_278032, BCV69DRAFT_290334, BCV69DRAFT_249587, BCV69DRAFT_299279, BCV69DRAFT_282871, BCV69DRAFT_248632, BCV69DRAFT_241885, BCV69DRAFT_284194, BCV69DRAFT_268419, BCV69DRAFT_233473, BCV69DRAFT_157549, BCV69DRAFT_270163, BCV69DRAFT_244808, BCV69DRAFT_280872, BCV69DRAFT_279681, BCV69DRAFT_280432, BCV69DRAFT_106470 -> GPI anchor metabolic process
BCV69DRAFT_285423, BCV69DRAFT_284917, BCV69DRAFT_278032, BCV69DRAFT_249587, BCV69DRAFT_299279, BCV69DRAFT_282871, BCV69DRAFT_248632, BCV69DRAFT_284194, BCV69DRAFT_268419, BCV69DRAFT_233473, BCV69DRAFT_157549, BCV69DRAFT_270163, BCV69DRAFT_244808, BCV69DRAFT_280872, BCV69DRAFT_280432, BCV69DRAFT_106470 -> Glycosylphosphatidylinositol (GPI)-anchor biosynthesis
BCV69DRAFT_285423, BCV69DRAFT_284917, BCV69DRAFT_284194, BCV69DRAFT_157549, BCV69DRAFT_280432 -> Caspase complex
BCV69DRAFT_249587, BCV69DRAFT_299279, BCV69DRAFT_282871, BCV69DRAFT_233473, BCV69DRAFT_106470 -> Phosphatidylinositol N-acetylglucosaminyltransferase activity, and Complex I intermediate-associated protein 30 (CIA30)
BCV69DRAFT_279201, BCV69DRAFT_285679, BCV69DRAFT_285513, BCV69DRAFT_314331, BCV69DRAFT_300991, BCV69DRAFT_273360, BCV69DRAFT_91577, BCV69DRAFT_284630, BCV69DRAFT_314247, BCV69DRAFT_314468, BCV69DRAFT_45578, BCV69DRAFT_285019, BCV69DRAFT_59535, BCV69DRAFT_300693, BCV69DRAFT_31217, BCV69DRAFT_31392, BCV69DRAFT_50354, BCV69DRAFT_261371, BCV69DRAFT_283901, BCV69DRAFT_283602, BCV69DRAFT_37587, BCV69DRAFT_50470, BCV69DRAFT_278444, BCV69DRAFT_249909, BCV69DRAFT_249113, BCV69DRAFT_250238, BCV69DRAFT_282908, BCV69DRAFT_299500, BCV69DRAFT_293536, BCV69DRAFT_287743, BCV69DRAFT_272833, BCV69DRAFT_283375, BCV69DRAFT_282407, BCV69DRAFT_269047, BCV69DRAFT_311430, BCV69DRAFT_281192, BCV69DRAFT_136563, BCV69DRAFT_277493, BCV69DRAFT_281314, BCV69DRAFT_280230, BCV69DRAFT_280291, BCV69DRAFT_280337, BCV69DRAFT_296814, BCV69DRAFT_281166, BCV69DRAFT_280562, BCV69DRAFT_244614, BCV69DRAFT_297744, BCV69DRAFT_115098, BCV69DRAFT_190583, BCV69DRAFT_281043, BCV69DRAFT_280891, BCV69DRAFT_7271, BCV69DRAFT_280964, BCV69DRAFT_309665, BCV69DRAFT_309758, BCV69DRAFT_310043, BCV69DRAFT_256621, BCV69DRAFT_310071, BCV69DRAFT_280148, BCV69DRAFT_279790 -> Mostly uncharacterized, incl. Choline catabolism, and Ankyrin repeat-containing domain superfamily
BCV69DRAFT_279201, BCV69DRAFT_285679, BCV69DRAFT_285513, BCV69DRAFT_314331, BCV69DRAFT_300991, BCV69DRAFT_273360, BCV69DRAFT_91577, BCV69DRAFT_284630, BCV69DRAFT_314247, BCV69DRAFT_314468, BCV69DRAFT_285019, BCV69DRAFT_59535, BCV69DRAFT_300693, BCV69DRAFT_31217, BCV69DRAFT_31392, BCV69DRAFT_50354, BCV69DRAFT_261371, BCV69DRAFT_283901, BCV69DRAFT_283602, BCV69DRAFT_37587, BCV69DRAFT_50470, BCV69DRAFT_278444, BCV69DRAFT_249909, BCV69DRAFT_249113, BCV69DRAFT_250238, BCV69DRAFT_299500, BCV69DRAFT_293536, BCV69DRAFT_287743, BCV69DRAFT_272833, BCV69DRAFT_283375, BCV69DRAFT_282407, BCV69DRAFT_269047, BCV69DRAFT_311430, BCV69DRAFT_281192, BCV69DRAFT_136563, BCV69DRAFT_277493, BCV69DRAFT_281314, BCV69DRAFT_280230, BCV69DRAFT_280291, BCV69DRAFT_280337, BCV69DRAFT_296814, BCV69DRAFT_281166, BCV69DRAFT_280562, BCV69DRAFT_244614, BCV69DRAFT_297744, BCV69DRAFT_115098, BCV69DRAFT_190583, BCV69DRAFT_281043, BCV69DRAFT_280891, BCV69DRAFT_7271, BCV69DRAFT_280964, BCV69DRAFT_309665, BCV69DRAFT_310043, BCV69DRAFT_256621, BCV69DRAFT_310071 -> Mostly uncharacterized, incl. Choline catabolism, and Ankyrin repeat-containing domain superfamily
BCV69DRAFT_301771, BCV69DRAFT_285577, BCV69DRAFT_288207, BCV69DRAFT_284327, BCV69DRAFT_54183, ALG14, BCV69DRAFT_249157, BCV69DRAFT_283605, BCV69DRAFT_282530, ALG13, BCV69DRAFT_287203, BCV69DRAFT_155041, BCV69DRAFT_281512, BCV69DRAFT_279631, BCV69DRAFT_280119, BCV69DRAFT_289035, BCV69DRAFT_279765 -> Oligosaccharide-lipid intermediate biosynthetic process, and Dolichol metabolic process
BCV69DRAFT_288207, BCV69DRAFT_284327, ALG14, BCV69DRAFT_249157, BCV69DRAFT_283605, BCV69DRAFT_282530, ALG13, BCV69DRAFT_287203, BCV69DRAFT_281512, BCV69DRAFT_279631, BCV69DRAFT_289035, BCV69DRAFT_279765 -> Oligosaccharide-lipid intermediate biosynthetic process, and Glycosyl transferase family 8
BCV69DRAFT_288207, BCV69DRAFT_284327, BCV69DRAFT_283605, BCV69DRAFT_282530, BCV69DRAFT_287203, BCV69DRAFT_279765 -> Mixed, incl. Dolichol-phosphate-mannose synthase complex, and Dolichyldiphosphatase activity
BCV69DRAFT_285679, BCV69DRAFT_285513, BCV69DRAFT_314331, BCV69DRAFT_300991, BCV69DRAFT_273360, BCV69DRAFT_91577, BCV69DRAFT_284630, BCV69DRAFT_314247, BCV69DRAFT_314468, BCV69DRAFT_285019, BCV69DRAFT_59535, BCV69DRAFT_300693, BCV69DRAFT_31217, BCV69DRAFT_31392, BCV69DRAFT_50354, BCV69DRAFT_261371, BCV69DRAFT_283901, BCV69DRAFT_283602, BCV69DRAFT_37587, BCV69DRAFT_50470, BCV69DRAFT_278444, BCV69DRAFT_249113, BCV69DRAFT_250238, BCV69DRAFT_299500, BCV69DRAFT_293536, BCV69DRAFT_287743, BCV69DRAFT_272833, BCV69DRAFT_283375, BCV69DRAFT_282407, BCV69DRAFT_269047, BCV69DRAFT_311430, BCV69DRAFT_281192, BCV69DRAFT_136563, BCV69DRAFT_277493, BCV69DRAFT_280230, BCV69DRAFT_280291, BCV69DRAFT_280337, BCV69DRAFT_296814, BCV69DRAFT_280562, BCV69DRAFT_244614, BCV69DRAFT_297744, BCV69DRAFT_115098, BCV69DRAFT_190583, BCV69DRAFT_281043, BCV69DRAFT_280891, BCV69DRAFT_280964, BCV69DRAFT_309665, BCV69DRAFT_310043, BCV69DRAFT_256621 -> Mixed, incl. Choline catabolism, and Ankyrin repeat-containing domain superfamily
ALG14, BCV69DRAFT_249157, ALG13, BCV69DRAFT_281512, BCV69DRAFT_279631, BCV69DRAFT_289035 -> N-acetylglucosaminyldiphosphodolichol N-acetylglucosaminyltransferase activity, and Glycolipid mannosyltransferase activity
BCV69DRAFT_285679, BCV69DRAFT_285513, BCV69DRAFT_314331, BCV69DRAFT_300991, BCV69DRAFT_273360, BCV69DRAFT_91577, BCV69DRAFT_314247, BCV69DRAFT_314468, BCV69DRAFT_285019, BCV69DRAFT_59535, BCV69DRAFT_300693, BCV69DRAFT_31217, BCV69DRAFT_31392, BCV69DRAFT_283901, BCV69DRAFT_37587, BCV69DRAFT_249113, BCV69DRAFT_250238, BCV69DRAFT_299500, BCV69DRAFT_293536, BCV69DRAFT_287743, BCV69DRAFT_272833, BCV69DRAFT_283375, BCV69DRAFT_282407, BCV69DRAFT_269047, BCV69DRAFT_281192, BCV69DRAFT_136563, BCV69DRAFT_277493, BCV69DRAFT_280230, BCV69DRAFT_280291, BCV69DRAFT_280337, BCV69DRAFT_296814, BCV69DRAFT_244614, BCV69DRAFT_297744, BCV69DRAFT_115098, BCV69DRAFT_190583, BCV69DRAFT_281043, BCV69DRAFT_280891, BCV69DRAFT_309665, BCV69DRAFT_310043, BCV69DRAFT_256621 -> Mixed, incl. Choline catabolism, and Ankyrin repeat-containing domain superfamily
BCV69DRAFT_301771, BCV69DRAFT_285577, BCV69DRAFT_54183, BCV69DRAFT_155041, BCV69DRAFT_280119 -> Dolichol-linked oligosaccharide biosynthetic process
BCV69DRAFT_288721, BCV69DRAFT_285523, BCV69DRAFT_285603, BCV69DRAFT_314637, BCV69DRAFT_285579, BCV69DRAFT_285025, BCV69DRAFT_288370, BCV69DRAFT_301286, BCV69DRAFT_314350, BCV69DRAFT_284778, BCV69DRAFT_253478, BCV69DRAFT_285429, BCV69DRAFT_285172, PSD1, BCV69DRAFT_45791, BCV69DRAFT_283938, BCV69DRAFT_250980, BCV69DRAFT_235757, BCV69DRAFT_277924, BCV69DRAFT_283092, BCV69DRAFT_90359, BCV69DRAFT_27989, BCV69DRAFT_282909, BCV69DRAFT_282995, BCV69DRAFT_259223, BCV69DRAFT_199231, BCV69DRAFT_283245, BCV69DRAFT_281995, BCV69DRAFT_287294, BCV69DRAFT_298454, BCV69DRAFT_193437, BCV69DRAFT_238560, BCV69DRAFT_282201, BCV69DRAFT_282233, BCV69DRAFT_282338, BCV69DRAFT_247635, BCV69DRAFT_31889, BCV69DRAFT_283560, BCV69DRAFT_281681, BCV69DRAFT_282855, BCV69DRAFT_234942, BCV69DRAFT_280220, BCV69DRAFT_305426, BCV69DRAFT_280828, BCV69DRAFT_267931, BCV69DRAFT_279438, PSD2, BCV69DRAFT_279625, BCV69DRAFT_173202, BCV69DRAFT_255796, BCV69DRAFT_292542, BCV69DRAFT_246346, BCV69DRAFT_288844, BCV69DRAFT_239784, BCV69DRAFT_296883 -> Glycerophospholipid metabolism, and Triglyceride metabolic process
BCV69DRAFT_288721, BCV69DRAFT_285523, BCV69DRAFT_285603, BCV69DRAFT_314637, BCV69DRAFT_285579, BCV69DRAFT_285025, BCV69DRAFT_288370, BCV69DRAFT_314350, BCV69DRAFT_284778, BCV69DRAFT_253478, BCV69DRAFT_285429, PSD1, BCV69DRAFT_45791, BCV69DRAFT_283938, BCV69DRAFT_250980, BCV69DRAFT_277924, BCV69DRAFT_283092, BCV69DRAFT_90359, BCV69DRAFT_27989, BCV69DRAFT_282909, BCV69DRAFT_282995, BCV69DRAFT_259223, BCV69DRAFT_199231, BCV69DRAFT_283245, BCV69DRAFT_281995, BCV69DRAFT_287294, BCV69DRAFT_298454, BCV69DRAFT_193437, BCV69DRAFT_238560, BCV69DRAFT_282201, BCV69DRAFT_282233, BCV69DRAFT_282338, BCV69DRAFT_247635, BCV69DRAFT_31889, BCV69DRAFT_281681, BCV69DRAFT_280220, BCV69DRAFT_305426, BCV69DRAFT_280828, BCV69DRAFT_267931, PSD2, BCV69DRAFT_279625, BCV69DRAFT_173202, BCV69DRAFT_255796, BCV69DRAFT_292542, BCV69DRAFT_246346, BCV69DRAFT_288844, BCV69DRAFT_296883 -> Glycerophospholipid metabolism, and Triglyceride metabolic process
